3,4-dihydroxybenzoate biosynthesis in Paecilomyces variotii

Class: Aromatic compound metabolism. Proteins placed by automatic annotation (unreviewed entries).

Sub-pathway: 3,4-dihydroxybenzoate from 3-dehydroquinate
Step 1 of 2: 3-dehydroquinate dehydratase (EC 4.2.1.10). Genes: qutE (C8Q69DRAFT_462205, A0A443HYW7)
  3-dehydroquinate = 3-dehydroshikimate + H2O [RHEA:21096]
